Organism: Thiosulfatimonas sediminis. Proteins placed by automatic annotation (unreviewed entries).

Sub-pathway: protoheme from protoporphyrin-IX
Step 1 of 1: protoporphyrin ferrochelatase (EC 4.98.1.1); coproporphyrin ferrochelatase (EC 4.99.1.9). Genes: hemH2 (THMIRHAS_21790, A0A6F8PXI4)
  heme b + 2 H(+) = protoporphyrin IX + Fe(2+) [RHEA:22584]
  Fe-coproporphyrin III + 2 H(+) = coproporphyrin III + Fe(2+) [RHEA:49572]

Not placed at a step:
Other members. Genes: THMIRHAS_01260 (A0A6F8PRK1)

Pathway: protoheme biosynthesis (porphyrin-containing compound metabolism) in Thiosulfatimonas sediminis.
